Organism: Coraliomargarita akajimensis DSM 45221, genome GCF_000025905.1 (Verrucomicrobiota); 7 of 9 orthologous groups of one pathway present.

- SecA, Preprotein translocase subunit SecA (COG0653): CAKA_RS10040 (WP_013043761.1, 1004 aa), CAKA_RS10165 (WP_013043786.1, 674 aa)
- SecE, Preprotein translocase subunit SecE (COG0690): CAKA_RS13445 (WP_013044441.1, 67 aa)
- SecY, Preprotein translocase subunit SecY (COG0201): CAKA_RS08275 (WP_013043411.1, 502 aa)
- Srp, Signal recognition particle GTPase Srp/Ffh (COG0541): CAKA_RS07980 (WP_013043353.1, 453 aa)
- FtsY, Signal recognition particle GTPase FtsY (COG0552): CAKA_RS07805 (WP_013043318.1, 310 aa)
- YidC, Membrane protein insertase Oxa1/YidC/SpoIIIJ (COG0706): CAKA_RS12300 (WP_013044213.1, 604 aa)
- Oxa1, Archaeal membrane insertase Oxa1/YidC (COG1422): CAKA_RS00955 (WP_013041955.1, 1178 aa)
Not found in this genome: SecB (COG1952), SecG (COG1314)

Pathway or system: Sec pathway.
